# maker-scaffold03472-augustus-gene-0.14 targets (part 12 of 24)

Organism: Castanea mollissima
Source: PlantRegMap

Genes with the motif in their promoter, continued:
g8902, g8904, g8909, g8912, g8918, g8919, g8926, g8929, g893, g8931, g8932, g8933, g8937, g8939, g894, g8941, g8942, g8947, g8950, g8952, g8963, g8968, g8971, g8975, g8988,
g8989, g8992, g8997, g8999, g900, g9000, g9002, g9003, g9004, g901, g9015, g9017, g9021, g9024, g9029, g9030, g9032, g9038, g9043, g9045, g9059, g9061, g9062, g9064, g9066,
g9070, g9072, g9073, g9074, g9079, g9080, g9084, g9087, g9093, g9094, g9095, g9099, g910, g911, g9110, g9111, g9113, g9114, g9115, g9117, g912, g9125, g9129, g913, g9130,
g9138, g9147, g915, g9152, g9164, g9166, g9175, g9180, g9186, g9187, g919, g9192, g9193, g9195, g9196, g9198, g9201, g9203, g9205, g9206, g9207, g9222, g9223, g9227, g9229,
g924, g9243, g9248, g9249, g925, g9252, g9254, g926, g9260, g9263, g9268, g927, g9274, g9276, g9277, g9280, g9285, g9288, g9292, g9293, g9296, g9297, g930, g9300, g9304,
g9306, g9309, g931, g9310, g9311, g9315, g9319, g932, g9320, g9321, g9324, g9329, g933, g9333, g9337, g9341, g9345, g9347, g9348, g9350, g9355, g9356, g9359, g9361, g9364,
g9368, g937, g9370, g9372, g9373, g9374, g938, g9380, g9384, g9385, g9387, g939, g9399, g9406, g9407, g9409, g9412, g9424, g9429, g943, g9435, g9436, g9437, g944, g9440,
g9441, g9444, g9445, g9447, g9448, g9452, g9456, g9459, g9466, g9468, g9475, g9477, g9480, g9487, g9496, g9499, g9502, g9504, g9507, g9508, g9509, g9513, g9514, g9516, g9517,
g952, g9521, g9523, g9524, g9525, g9527, g953, g9539, g9543, g9551, g9559, g956, g9561, g9564, g9566, g9568, g9569, g9570, g9571, g9574, g9579, g9581, g9584, g9594, g9595,
g9597, g9599, g9604, g9605, g9606, g961, g9612, g9623, g9629, g9630, g9631, g9636, g9639, g9644, g9650, g9660, g9661, g9662, g9671, g9672, g9673, g9674, g9680, g9683, g9691,
g9692, g97, g9710, g9712, g9714, g9717, g9723, g9733, g9738, g9739, g9743, g9745, g9754, g9757, g9758, g9759, g9764, g9765, g977, g9772, g9778, g9788, g9792, g9794, g9795,
g9799, g9801, g9802, g9805, g9810, g9819, g9820, g9828, g983, g9834, g9835, g9836, g9839, g984, g9843, g9844, g9849, g9851, g9854, g9860, g9875, g9876, g9877, g9880, g9885,
g9887, g9891, g9895, g9900, g9902, g9905, g9906, g9907, g9909, g9911, g9920, g9921, g9922, g9925, g9935, g9953, g9956, g9964, g9966, g9967, g9969, g9974, g9975, g9977, g998,
g9980, g9981, g9982, g9991, g9993, g9995, g9997, g9999, maker-scaffold00001-augustus-gene-1.54, maker-scaffold00001-augustus-gene-2.49, maker-scaffold00001-augustus-gene-3.40, maker-scaffold00002-augustus-gene-0.39, maker-scaffold00002-augustus-gene-0.40, maker-scaffold00002-augustus-gene-1.33, maker-scaffold00002-augustus-gene-1.34, maker-scaffold00002-augustus-gene-2.36, maker-scaffold00002-snap-gene-0.44, maker-scaffold00002-snap-gene-2.39, maker-scaffold00003-augustus-gene-3.12, maker-scaffold00003-snap-gene-2.39, maker-scaffold00004-augustus-gene-0.35, maker-scaffold00004-augustus-gene-3.14, maker-scaffold00004-snap-gene-0.41, maker-scaffold00004-snap-gene-0.44, maker-scaffold00004-snap-gene-1.38,
maker-scaffold00004-snap-gene-1.39, maker-scaffold00005-augustus-gene-0.26, maker-scaffold00005-augustus-gene-0.27, maker-scaffold00005-augustus-gene-1.40, maker-scaffold00005-augustus-gene-2.44, maker-scaffold00006-snap-gene-1.56, maker-scaffold00006-snap-gene-2.47, maker-scaffold00008-augustus-gene-2.60, maker-scaffold00008-snap-gene-1.34, maker-scaffold00008-snap-gene-2.61, maker-scaffold00009-augustus-gene-1.31, maker-scaffold00010-augustus-gene-0.36, maker-scaffold00010-augustus-gene-1.35, maker-scaffold00010-snap-gene-0.38, maker-scaffold00010-snap-gene-2.54, maker-scaffold00011-augustus-gene-1.32, maker-scaffold00011-augustus-gene-1.33, maker-scaffold00011-augustus-gene-1.35, maker-scaffold00011-augustus-gene-2.40, maker-scaffold00011-snap-gene-1.37, maker-scaffold00012-snap-gene-2.40, maker-scaffold00013-augustus-gene-0.31, maker-scaffold00013-augustus-gene-1.49, maker-scaffold00013-snap-gene-0.34, maker-scaffold00013-snap-gene-1.54,
maker-scaffold00013-snap-gene-1.58, maker-scaffold00013-snap-gene-1.60, maker-scaffold00014-augustus-gene-2.31, maker-scaffold00014-snap-gene-0.23, maker-scaffold00015-augustus-gene-1.27, maker-scaffold00015-snap-gene-0.36, maker-scaffold00016-snap-gene-1.29, maker-scaffold00016-snap-gene-1.31, maker-scaffold00017-augustus-gene-0.34, maker-scaffold00017-snap-gene-1.65, maker-scaffold00017-snap-gene-1.67, maker-scaffold00017-snap-gene-2.30, maker-scaffold00018-augustus-gene-2.26, maker-scaffold00019-augustus-gene-0.34, maker-scaffold00019-augustus-gene-1.40, maker-scaffold00020-augustus-gene-1.53, maker-scaffold00020-snap-gene-2.17, maker-scaffold00021-augustus-gene-0.50, maker-scaffold00021-augustus-gene-0.52, maker-scaffold00021-augustus-gene-2.25, maker-scaffold00021-snap-gene-1.50, maker-scaffold00022-augustus-gene-1.34, maker-scaffold00022-augustus-gene-1.35, maker-scaffold00022-augustus-gene-1.36, maker-scaffold00022-snap-gene-0.42,
maker-scaffold00022-snap-gene-1.38, maker-scaffold00023-augustus-gene-0.21, maker-scaffold00023-augustus-gene-2.10, maker-scaffold00023-augustus-gene-2.9, maker-scaffold00024-augustus-gene-0.35, maker-scaffold00024-augustus-gene-1.49, maker-scaffold00024-augustus-gene-1.50, maker-scaffold00024-augustus-gene-2.20, maker-scaffold00024-augustus-gene-2.21, maker-scaffold00024-snap-gene-0.44, maker-scaffold00024-snap-gene-1.54, maker-scaffold00024-snap-gene-1.55, maker-scaffold00025-augustus-gene-1.38, maker-scaffold00025-snap-gene-0.26, maker-scaffold00025-snap-gene-1.39, maker-scaffold00026-snap-gene-1.41, maker-scaffold00026-snap-gene-1.43, maker-scaffold00026-snap-gene-1.45, maker-scaffold00027-augustus-gene-0.31, maker-scaffold00028-augustus-gene-0.47, maker-scaffold00029-snap-gene-0.39, maker-scaffold00029-snap-gene-1.38, maker-scaffold00030-snap-gene-0.43, maker-scaffold00030-snap-gene-2.13, maker-scaffold00031-augustus-gene-1.41,
maker-scaffold00032-augustus-gene-0.16, maker-scaffold00032-augustus-gene-1.45, maker-scaffold00032-snap-gene-1.47, maker-scaffold00032-snap-gene-2.14, maker-scaffold00033-augustus-gene-1.32, maker-scaffold00033-snap-gene-0.23, maker-scaffold00033-snap-gene-0.24, maker-scaffold00033-snap-gene-1.40, maker-scaffold00033-snap-gene-1.44, maker-scaffold00033-snap-gene-1.45, maker-scaffold00033-snap-gene-2.11, maker-scaffold00034-augustus-gene-2.7, maker-scaffold00036-augustus-gene-0.40, maker-scaffold00036-augustus-gene-1.33, maker-scaffold00036-snap-gene-0.42, maker-scaffold00038-augustus-gene-1.29, maker-scaffold00038-augustus-gene-2.18, maker-scaffold00038-snap-gene-1.33, maker-scaffold00039-augustus-gene-0.33, maker-scaffold00040-augustus-gene-1.32, maker-scaffold00040-snap-gene-2.15, maker-scaffold00040-snap-gene-2.16, maker-scaffold00041-augustus-gene-0.40, maker-scaffold00041-augustus-gene-1.28, maker-scaffold00041-augustus-gene-1.29,
maker-scaffold00041-snap-gene-0.44, maker-scaffold00042-augustus-gene-0.32, maker-scaffold00042-augustus-gene-2.17, maker-scaffold00042-snap-gene-0.38, maker-scaffold00042-snap-gene-1.42, maker-scaffold00043-augustus-gene-1.39, maker-scaffold00043-augustus-gene-1.40, maker-scaffold00043-augustus-gene-2.10, maker-scaffold00043-snap-gene-0.55, maker-scaffold00044-snap-gene-0.47, maker-scaffold00044-snap-gene-1.43, maker-scaffold00045-snap-gene-1.62, maker-scaffold00046-augustus-gene-1.27, maker-scaffold00046-snap-gene-0.33, maker-scaffold00046-snap-gene-0.34, maker-scaffold00047-augustus-gene-1.34, maker-scaffold00047-snap-gene-0.23, maker-scaffold00048-augustus-gene-1.49, maker-scaffold00049-snap-gene-1.50, maker-scaffold00050-snap-gene-0.35, maker-scaffold00050-snap-gene-1.60, maker-scaffold00050-snap-gene-1.61, maker-scaffold00051-augustus-gene-1.41, maker-scaffold00051-snap-gene-0.25, maker-scaffold00051-snap-gene-0.26,
maker-scaffold00051-snap-gene-1.46, maker-scaffold00052-augustus-gene-1.52, maker-scaffold00052-augustus-gene-1.55, maker-scaffold00052-snap-gene-1.60, maker-scaffold00052-snap-gene-1.64, maker-scaffold00053-snap-gene-1.50, maker-scaffold00054-augustus-gene-0.21, maker-scaffold00054-augustus-gene-1.42, maker-scaffold00054-augustus-gene-1.45, maker-scaffold00057-augustus-gene-1.50, maker-scaffold00057-augustus-gene-1.52, maker-scaffold00057-augustus-gene-1.53, maker-scaffold00057-snap-gene-0.53, maker-scaffold00058-augustus-gene-1.27, maker-scaffold00058-augustus-gene-1.28, maker-scaffold00058-snap-gene-1.32, maker-scaffold00059-augustus-gene-0.31, maker-scaffold00059-augustus-gene-1.42, maker-scaffold00059-snap-gene-0.36, maker-scaffold00059-snap-gene-1.45, maker-scaffold00060-snap-gene-0.39, maker-scaffold00060-snap-gene-0.43, maker-scaffold00060-snap-gene-1.66, maker-scaffold00060-snap-gene-1.68, maker-scaffold00060-snap-gene-1.70,
maker-scaffold00062-augustus-gene-0.20, maker-scaffold00062-snap-gene-0.22, maker-scaffold00062-snap-gene-0.24, maker-scaffold00063-augustus-gene-0.32, maker-scaffold00063-snap-gene-1.49, maker-scaffold00065-augustus-gene-0.26, maker-scaffold00065-augustus-gene-1.27, maker-scaffold00066-augustus-gene-1.28, maker-scaffold00066-snap-gene-0.51, maker-scaffold00066-snap-gene-0.53, maker-scaffold00068-augustus-gene-0.47, maker-scaffold00068-augustus-gene-1.31, maker-scaffold00068-snap-gene-0.50, maker-scaffold00069-augustus-gene-1.60, maker-scaffold00069-augustus-gene-1.64, maker-scaffold00069-snap-gene-0.37, maker-scaffold00070-augustus-gene-1.49, maker-scaffold00071-augustus-gene-0.16, maker-scaffold00071-augustus-gene-1.29, maker-scaffold00071-snap-gene-1.35, maker-scaffold00071-snap-gene-1.37, maker-scaffold00072-augustus-gene-0.19, maker-scaffold00072-snap-gene-0.26, maker-scaffold00073-augustus-gene-0.22, maker-scaffold00073-augustus-gene-1.40,
maker-scaffold00073-snap-gene-1.46, maker-scaffold00075-snap-gene-0.39, maker-scaffold00076-snap-gene-0.54, maker-scaffold00076-snap-gene-1.50, maker-scaffold00077-snap-gene-1.32, maker-scaffold00077-snap-gene-1.33, maker-scaffold00078-augustus-gene-1.46, maker-scaffold00078-snap-gene-0.53, maker-scaffold00079-augustus-gene-1.39, maker-scaffold00080-augustus-gene-1.33, maker-scaffold00080-augustus-gene-1.35, maker-scaffold00081-snap-gene-1.35, maker-scaffold00081-snap-gene-1.37, maker-scaffold00081-snap-gene-1.38, maker-scaffold00082-augustus-gene-0.35, maker-scaffold00082-snap-gene-0.37, maker-scaffold00083-augustus-gene-0.28, maker-scaffold00083-augustus-gene-0.30, maker-scaffold00083-snap-gene-0.36, maker-scaffold00084-augustus-gene-0.30, maker-scaffold00084-augustus-gene-1.39, maker-scaffold00084-augustus-gene-1.41, maker-scaffold00084-snap-gene-0.31, maker-scaffold00084-snap-gene-1.43, maker-scaffold00085-snap-gene-1.43,
maker-scaffold00085-snap-gene-1.45, maker-scaffold00087-augustus-gene-0.43, maker-scaffold00087-snap-gene-0.45, maker-scaffold00087-snap-gene-0.47, maker-scaffold00090-augustus-gene-0.35, maker-scaffold00091-snap-gene-1.43, maker-scaffold00092-augustus-gene-0.39, maker-scaffold00092-augustus-gene-0.41, maker-scaffold00092-snap-gene-0.42, maker-scaffold00092-snap-gene-1.43, maker-scaffold00092-snap-gene-1.45, maker-scaffold00093-augustus-gene-1.45, maker-scaffold00093-augustus-gene-1.46, maker-scaffold00093-snap-gene-1.48, maker-scaffold00094-augustus-gene-0.24, maker-scaffold00094-augustus-gene-1.35, maker-scaffold00094-snap-gene-0.28, maker-scaffold00094-snap-gene-0.31, maker-scaffold00094-snap-gene-1.46, maker-scaffold00094-snap-gene-1.47, maker-scaffold00094-snap-gene-1.49, maker-scaffold00095-augustus-gene-1.49, maker-scaffold00095-snap-gene-1.54, maker-scaffold00096-augustus-gene-1.41, maker-scaffold00096-augustus-gene-1.43,
maker-scaffold00097-augustus-gene-0.32, maker-scaffold00097-augustus-gene-1.22, maker-scaffold00097-snap-gene-1.26, maker-scaffold00098-augustus-gene-1.25, maker-scaffold00098-augustus-gene-1.27, maker-scaffold00098-snap-gene-0.35, maker-scaffold00098-snap-gene-1.30, maker-scaffold00101-augustus-gene-0.31, maker-scaffold00101-augustus-gene-0.32, maker-scaffold00101-augustus-gene-1.37, maker-scaffold00102-augustus-gene-1.24, maker-scaffold00102-snap-gene-0.15, maker-scaffold00102-snap-gene-0.16, maker-scaffold00103-augustus-gene-0.24, maker-scaffold00103-snap-gene-1.35, maker-scaffold00104-augustus-gene-1.42, maker-scaffold00104-augustus-gene-1.44, maker-scaffold00104-snap-gene-0.36, maker-scaffold00105-snap-gene-0.43, maker-scaffold00105-snap-gene-1.40, maker-scaffold00106-augustus-gene-0.43, maker-scaffold00107-augustus-gene-0.51, maker-scaffold00107-augustus-gene-0.53, maker-scaffold00108-snap-gene-0.29, maker-scaffold00108-snap-gene-0.30,
maker-scaffold00109-augustus-gene-0.35, maker-scaffold00109-augustus-gene-1.25, maker-scaffold00109-snap-gene-1.30, maker-scaffold00110-augustus-gene-1.43, maker-scaffold00110-augustus-gene-1.44, maker-scaffold00111-augustus-gene-0.27, maker-scaffold00111-snap-gene-1.33, maker-scaffold00112-augustus-gene-0.18, maker-scaffold00112-augustus-gene-1.36, maker-scaffold00112-augustus-gene-1.37, maker-scaffold00112-augustus-gene-1.38, maker-scaffold00112-augustus-gene-1.40, maker-scaffold00112-augustus-gene-1.41, maker-scaffold00114-snap-gene-1.22, maker-scaffold00115-snap-gene-0.55, maker-scaffold00116-snap-gene-1.28, maker-scaffold00119-snap-gene-1.35, maker-scaffold00120-augustus-gene-0.23, maker-scaffold00120-snap-gene-0.27, maker-scaffold00120-snap-gene-1.41, maker-scaffold00121-snap-gene-0.27, maker-scaffold00121-snap-gene-1.34, maker-scaffold00122-snap-gene-0.46, maker-scaffold00123-snap-gene-0.40, maker-scaffold00124-snap-gene-0.32,
maker-scaffold00124-snap-gene-0.34, maker-scaffold00124-snap-gene-1.29, maker-scaffold00124-snap-gene-1.30, maker-scaffold00125-snap-gene-0.41, maker-scaffold00125-snap-gene-0.44, maker-scaffold00125-snap-gene-1.30, maker-scaffold00126-augustus-gene-0.40, maker-scaffold00127-snap-gene-0.32, maker-scaffold00128-augustus-gene-0.41, maker-scaffold00128-snap-gene-0.42, maker-scaffold00129-augustus-gene-0.24, maker-scaffold00129-snap-gene-0.25, maker-scaffold00130-augustus-gene-0.27, maker-scaffold00130-snap-gene-0.33, maker-scaffold00130-snap-gene-1.30, maker-scaffold00132-snap-gene-0.39, maker-scaffold00133-augustus-gene-1.20, maker-scaffold00133-snap-gene-1.27, maker-scaffold00134-augustus-gene-0.40, maker-scaffold00134-snap-gene-0.41, maker-scaffold00135-augustus-gene-0.37, maker-scaffold00135-augustus-gene-1.31, maker-scaffold00135-snap-gene-0.38, maker-scaffold00135-snap-gene-1.39, maker-scaffold00135-snap-gene-1.40,
maker-scaffold00136-augustus-gene-0.32, maker-scaffold00136-snap-gene-0.36, maker-scaffold00136-snap-gene-1.34, maker-scaffold00137-augustus-gene-0.30, maker-scaffold00137-augustus-gene-0.31, maker-scaffold00137-snap-gene-1.31, maker-scaffold00138-augustus-gene-1.39, maker-scaffold00138-snap-gene-0.44, maker-scaffold00138-snap-gene-0.45, maker-scaffold00138-snap-gene-1.41, maker-scaffold00139-augustus-gene-1.25, maker-scaffold00139-snap-gene-0.35, maker-scaffold00140-augustus-gene-0.32, maker-scaffold00140-augustus-gene-0.33, maker-scaffold00141-augustus-gene-1.24, maker-scaffold00142-augustus-gene-1.38, maker-scaffold00142-snap-gene-0.21, maker-scaffold00143-augustus-gene-0.31, maker-scaffold00144-augustus-gene-0.24, maker-scaffold00145-augustus-gene-0.27, maker-scaffold00145-snap-gene-0.32, maker-scaffold00145-snap-gene-0.33, maker-scaffold00146-augustus-gene-0.41, maker-scaffold00146-snap-gene-0.44, maker-scaffold00147-augustus-gene-0.17,
maker-scaffold00147-snap-gene-1.33, maker-scaffold00148-augustus-gene-1.12, maker-scaffold00149-augustus-gene-1.33, maker-scaffold00149-snap-gene-0.42, maker-scaffold00149-snap-gene-1.37, maker-scaffold00150-snap-gene-1.25, maker-scaffold00151-snap-gene-0.46, maker-scaffold00151-snap-gene-1.18, maker-scaffold00152-snap-gene-1.25, maker-scaffold00152-snap-gene-1.26, maker-scaffold00154-augustus-gene-0.25, maker-scaffold00154-augustus-gene-0.26, maker-scaffold00154-augustus-gene-1.26, maker-scaffold00154-augustus-gene-1.28, maker-scaffold00156-augustus-gene-0.28, maker-scaffold00156-augustus-gene-0.29, maker-scaffold00156-augustus-gene-1.44, maker-scaffold00156-snap-gene-0.33, maker-scaffold00158-augustus-gene-0.40, maker-scaffold00158-snap-gene-1.51, maker-scaffold00158-snap-gene-1.52, maker-scaffold00159-augustus-gene-0.37, maker-scaffold00159-augustus-gene-1.21, maker-scaffold00159-snap-gene-0.38, maker-scaffold00159-snap-gene-1.22,
maker-scaffold00160-augustus-gene-0.46, maker-scaffold00160-snap-gene-1.16, maker-scaffold00162-augustus-gene-0.32, maker-scaffold00164-snap-gene-1.58, maker-scaffold00165-snap-gene-0.29, maker-scaffold00166-augustus-gene-1.37, maker-scaffold00166-snap-gene-1.41, maker-scaffold00166-snap-gene-1.42, maker-scaffold00167-augustus-gene-1.24, maker-scaffold00167-snap-gene-0.47, maker-scaffold00167-snap-gene-1.29, maker-scaffold00168-snap-gene-0.48, maker-scaffold00169-augustus-gene-0.45, maker-scaffold00172-augustus-gene-0.43, maker-scaffold00172-snap-gene-1.40, maker-scaffold00172-snap-gene-1.41, maker-scaffold00173-augustus-gene-0.37, maker-scaffold00173-augustus-gene-1.20, maker-scaffold00175-snap-gene-0.42, maker-scaffold00176-augustus-gene-0.23, maker-scaffold00177-augustus-gene-0.29, maker-scaffold00177-snap-gene-1.36, maker-scaffold00178-augustus-gene-1.35, maker-scaffold00179-augustus-gene-0.24, maker-scaffold00179-snap-gene-1.16,
maker-scaffold00180-augustus-gene-1.12, maker-scaffold00180-augustus-gene-1.13, maker-scaffold00180-snap-gene-0.37, maker-scaffold00181-augustus-gene-1.43, maker-scaffold00181-snap-gene-0.42, maker-scaffold00182-augustus-gene-1.28, maker-scaffold00182-snap-gene-0.32, maker-scaffold00183-augustus-gene-0.35, maker-scaffold00183-augustus-gene-0.36, maker-scaffold00183-snap-gene-1.24, maker-scaffold00184-augustus-gene-0.32, maker-scaffold00184-snap-gene-0.38, maker-scaffold00186-snap-gene-0.41, maker-scaffold00186-snap-gene-0.45, maker-scaffold00187-snap-gene-0.25, maker-scaffold00188-augustus-gene-0.32, maker-scaffold00188-augustus-gene-1.32, maker-scaffold00188-snap-gene-0.46, maker-scaffold00190-snap-gene-0.38, maker-scaffold00191-augustus-gene-0.23, maker-scaffold00191-augustus-gene-1.27, maker-scaffold00191-augustus-gene-1.28, maker-scaffold00191-augustus-gene-1.29, maker-scaffold00191-snap-gene-1.35, maker-scaffold00192-augustus-gene-0.24,
maker-scaffold00192-snap-gene-1.42, maker-scaffold00193-snap-gene-1.27, maker-scaffold00194-augustus-gene-0.38, maker-scaffold00194-augustus-gene-1.23, maker-scaffold00196-augustus-gene-1.25, maker-scaffold00196-augustus-gene-1.26, maker-scaffold00197-augustus-gene-0.25, maker-scaffold00198-augustus-gene-0.44, maker-scaffold00198-augustus-gene-1.25, maker-scaffold00198-snap-gene-0.47, maker-scaffold00198-snap-gene-0.52, maker-scaffold00198-snap-gene-1.29, maker-scaffold00199-augustus-gene-1.20, maker-scaffold00199-snap-gene-0.29, maker-scaffold00199-snap-gene-0.30, maker-scaffold00200-augustus-gene-0.41, maker-scaffold00202-augustus-gene-0.29, maker-scaffold00202-snap-gene-0.32, maker-scaffold00203-augustus-gene-1.15, maker-scaffold00203-augustus-gene-1.19, maker-scaffold00203-snap-gene-0.45, maker-scaffold00203-snap-gene-0.50, maker-scaffold00203-snap-gene-1.20, maker-scaffold00204-augustus-gene-1.18, maker-scaffold00204-snap-gene-0.35,
maker-scaffold00204-snap-gene-1.20, maker-scaffold00205-augustus-gene-0.25, maker-scaffold00205-snap-gene-0.29, maker-scaffold00205-snap-gene-0.32, maker-scaffold00206-augustus-gene-0.48, maker-scaffold00206-snap-gene-0.52, maker-scaffold00207-snap-gene-0.26, maker-scaffold00210-snap-gene-0.26, maker-scaffold00210-snap-gene-1.24, maker-scaffold00210-snap-gene-1.25, maker-scaffold00211-augustus-gene-0.41, maker-scaffold00211-augustus-gene-1.17, maker-scaffold00212-snap-gene-1.32, maker-scaffold00213-augustus-gene-0.32, maker-scaffold00213-augustus-gene-0.33, maker-scaffold00213-snap-gene-0.38, maker-scaffold00213-snap-gene-0.40, maker-scaffold00213-snap-gene-0.44, maker-scaffold00213-snap-gene-1.28, maker-scaffold00213-snap-gene-1.29, maker-scaffold00214-augustus-gene-0.37, maker-scaffold00214-augustus-gene-1.25, maker-scaffold00214-augustus-gene-1.29, maker-scaffold00214-snap-gene-1.30, maker-scaffold00215-augustus-gene-0.33,
maker-scaffold00217-augustus-gene-0.31, maker-scaffold00218-snap-gene-0.41, maker-scaffold00218-snap-gene-1.34, maker-scaffold00218-snap-gene-1.38, maker-scaffold00219-augustus-gene-1.12, maker-scaffold00219-snap-gene-0.36, maker-scaffold00219-snap-gene-1.15, maker-scaffold00220-augustus-gene-0.21, maker-scaffold00220-augustus-gene-0.24, maker-scaffold00220-augustus-gene-1.25, maker-scaffold00220-augustus-gene-1.27, maker-scaffold00221-augustus-gene-1.25, maker-scaffold00221-snap-gene-0.31, maker-scaffold00221-snap-gene-1.27, maker-scaffold00222-snap-gene-0.58, maker-scaffold00223-snap-gene-0.22, maker-scaffold00224-snap-gene-0.32, maker-scaffold00226-snap-gene-1.26, maker-scaffold00228-snap-gene-0.34, maker-scaffold00228-snap-gene-1.42, maker-scaffold00229-augustus-gene-0.42, maker-scaffold00229-snap-gene-1.24, maker-scaffold00229-snap-gene-1.25, maker-scaffold00229-snap-gene-1.27, maker-scaffold00229-snap-gene-1.28,
maker-scaffold00229-snap-gene-1.29, maker-scaffold00230-augustus-gene-0.32, maker-scaffold00230-augustus-gene-1.25, maker-scaffold00230-augustus-gene-1.27, maker-scaffold00231-snap-gene-0.47, maker-scaffold00231-snap-gene-0.48, maker-scaffold00231-snap-gene-0.49, maker-scaffold00232-augustus-gene-1.25, maker-scaffold00233-augustus-gene-0.43, maker-scaffold00234-augustus-gene-1.19, maker-scaffold00234-snap-gene-0.32, maker-scaffold00234-snap-gene-1.21, maker-scaffold00234-snap-gene-1.22, maker-scaffold00235-augustus-gene-1.25, maker-scaffold00235-snap-gene-0.35, maker-scaffold00236-augustus-gene-0.24, maker-scaffold00236-snap-gene-0.28, maker-scaffold00236-snap-gene-0.29, maker-scaffold00237-augustus-gene-0.31, maker-scaffold00237-augustus-gene-0.33, maker-scaffold00237-augustus-gene-1.14, maker-scaffold00237-snap-gene-0.37, maker-scaffold00239-augustus-gene-1.23, maker-scaffold00239-snap-gene-0.45, maker-scaffold00239-snap-gene-1.28,
maker-scaffold00239-snap-gene-1.29, maker-scaffold00240-augustus-gene-1.25, maker-scaffold00242-snap-gene-0.45, maker-scaffold00244-augustus-gene-0.37, maker-scaffold00245-augustus-gene-0.23, maker-scaffold00245-snap-gene-0.26, maker-scaffold00246-augustus-gene-0.26, maker-scaffold00246-augustus-gene-0.28, maker-scaffold00246-augustus-gene-0.29, maker-scaffold00247-augustus-gene-0.33, maker-scaffold00247-augustus-gene-1.19, maker-scaffold00248-augustus-gene-0.29, maker-scaffold00248-snap-gene-0.30, maker-scaffold00248-snap-gene-0.32, maker-scaffold00249-augustus-gene-1.16, maker-scaffold00249-snap-gene-0.33, maker-scaffold00249-snap-gene-1.20, maker-scaffold00251-augustus-gene-0.36, maker-scaffold00251-snap-gene-1.26, maker-scaffold00251-snap-gene-1.27, maker-scaffold00253-augustus-gene-0.34, maker-scaffold00253-snap-gene-0.45, maker-scaffold00255-augustus-gene-0.38, maker-scaffold00255-augustus-gene-1.13, maker-scaffold00255-augustus-gene-1.14,
maker-scaffold00255-snap-gene-0.42, maker-scaffold00255-snap-gene-0.44, maker-scaffold00256-augustus-gene-1.16, maker-scaffold00256-snap-gene-1.21, maker-scaffold00257-augustus-gene-1.29, maker-scaffold00257-snap-gene-0.43, maker-scaffold00257-snap-gene-0.45, maker-scaffold00258-snap-gene-0.47, maker-scaffold00259-snap-gene-1.21, maker-scaffold00259-snap-gene-1.23, maker-scaffold00260-augustus-gene-0.30, maker-scaffold00260-snap-gene-1.21, maker-scaffold00261-snap-gene-0.32, maker-scaffold00261-snap-gene-0.36, maker-scaffold00262-augustus-gene-0.24, maker-scaffold00263-augustus-gene-0.30, maker-scaffold00263-augustus-gene-1.26, maker-scaffold00263-snap-gene-1.34, maker-scaffold00264-snap-gene-0.34, maker-scaffold00264-snap-gene-0.36, maker-scaffold00265-snap-gene-0.31, maker-scaffold00266-augustus-gene-0.36, maker-scaffold00267-augustus-gene-0.23, maker-scaffold00268-augustus-gene-0.38, maker-scaffold00268-snap-gene-0.40,
maker-scaffold00269-snap-gene-0.33, maker-scaffold00269-snap-gene-0.34, maker-scaffold00270-augustus-gene-0.24, maker-scaffold00270-snap-gene-0.31, maker-scaffold00271-snap-gene-1.21, maker-scaffold00272-snap-gene-1.18, maker-scaffold00273-snap-gene-0.25, maker-scaffold00273-snap-gene-1.16, maker-scaffold00274-augustus-gene-1.21, maker-scaffold00274-snap-gene-0.59, maker-scaffold00275-augustus-gene-0.35, maker-scaffold00275-snap-gene-0.36, maker-scaffold00275-snap-gene-0.39, maker-scaffold00276-augustus-gene-0.41, maker-scaffold00276-snap-gene-1.9, maker-scaffold00278-augustus-gene-0.31, maker-scaffold00278-augustus-gene-0.36, maker-scaffold00278-snap-gene-0.40, maker-scaffold00280-augustus-gene-0.25, maker-scaffold00280-augustus-gene-0.27, maker-scaffold00280-snap-gene-1.12, maker-scaffold00281-augustus-gene-0.34, maker-scaffold00281-snap-gene-0.36, maker-scaffold00282-snap-gene-0.43, maker-scaffold00282-snap-gene-0.44,
maker-scaffold00283-augustus-gene-0.41, maker-scaffold00283-snap-gene-0.45, maker-scaffold00285-augustus-gene-0.35, maker-scaffold00285-augustus-gene-0.36, maker-scaffold00285-augustus-gene-0.38, maker-scaffold00285-snap-gene-0.39, maker-scaffold00286-snap-gene-1.7, maker-scaffold00287-augustus-gene-1.19, maker-scaffold00287-augustus-gene-1.23, maker-scaffold00287-snap-gene-0.42, maker-scaffold00287-snap-gene-0.44, maker-scaffold00287-snap-gene-1.27, maker-scaffold00287-snap-gene-1.31, maker-scaffold00289-augustus-gene-0.30, maker-scaffold00289-augustus-gene-0.31, maker-scaffold00292-augustus-gene-0.22, maker-scaffold00293-augustus-gene-0.34, maker-scaffold00293-augustus-gene-0.36, maker-scaffold00293-augustus-gene-1.10, maker-scaffold00293-augustus-gene-1.11, maker-scaffold00293-snap-gene-0.39, maker-scaffold00293-snap-gene-0.41, maker-scaffold00294-snap-gene-1.30, maker-scaffold00295-augustus-gene-0.26, maker-scaffold00295-augustus-gene-0.27,
maker-scaffold00295-augustus-gene-0.35, maker-scaffold00295-snap-gene-0.39, maker-scaffold00295-snap-gene-1.9, maker-scaffold00296-snap-gene-0.28, maker-scaffold00297-augustus-gene-1.21, maker-scaffold00297-snap-gene-1.22, maker-scaffold00298-augustus-gene-0.40, maker-scaffold00298-augustus-gene-1.16, maker-scaffold00299-augustus-gene-0.33, maker-scaffold00299-augustus-gene-0.35, maker-scaffold00299-snap-gene-0.37, maker-scaffold00299-snap-gene-0.38, maker-scaffold00299-snap-gene-0.44, maker-scaffold00299-snap-gene-1.14, maker-scaffold00300-augustus-gene-0.24, maker-scaffold00301-snap-gene-0.45, maker-scaffold00302-augustus-gene-0.37, maker-scaffold00302-augustus-gene-1.26, maker-scaffold00302-snap-gene-0.45, maker-scaffold00302-snap-gene-0.48, maker-scaffold00303-snap-gene-0.52, maker-scaffold00303-snap-gene-0.53, maker-scaffold00305-augustus-gene-0.38, maker-scaffold00305-augustus-gene-1.15, maker-scaffold00306-augustus-gene-0.16
